# Phenazine biosynthesis - Flavobacterium channae
KEGG pathway fcb00405
Organism: Flavobacterium channae (Prokaryotes > Bacteria > Bacteroidota > Flavobacterium)
Projected from a reference pathway through KEGG orthologs, so not all of it need apply to this organism.
Only part of this genome's gene assignments is listed here.
Class: Metabolism > Biosynthesis of other secondary metabolites

Reactions:
* Chorismate => Anthranilate. Chorismate + L-Glutamine <=> Anthranilate + Pyruvate + L-Glutamate (R00986, EC 4.1.3.27). Catalysed by anthranilate synthase component I: LOS89_08200; anthranilate synthase component II: LOS89_08205.
